A KEGG organism pathway
Organism: Lagenorhynchus albirostris (white-beaked dolphin) (Eukaryotes > Animals > Mammals > Artiodactyla)
Projected from a reference pathway through KEGG orthologs, so not all of it need apply to this organism.

## Interactions and regulation (reference wiring, genes placed by orthology)
Key: -> activation, -| inhibition, => induced expression, =| repressed expression, --- binding, -+- dissociation, ..> indirect effect, -/- lost interaction, ... state change.
HPSE/HPSE2 ... SDC1
SDC1 -> MAPK3/MAPK1 (phosphorylation, indirect effect)
MAPK3/MAPK1 => PLAU; PLAUR (indirect effect)
ERBB2 -> GRB2
ERBB2 --- CD44
CD44 -> VAV3/VAV1/VAV2
CD44 --- Hyaluronic acid
VAV3/VAV1/VAV2 -> RAC1/132514445 [RAC1]
GRB2 -> HRAS group (HRAS, KRAS, NRAS, RRAS, RRAS2, MRAS, 132518481 [HRAS]) (indirect effect)
HRAS group -> BRAF/RAF1/ARAF
BRAF/RAF1/ARAF -> MAP2K1/MAP2K2 (phosphorylation)
MAP2K1/MAP2K2 -> MAPK3/MAPK1 (phosphorylation)
SRC -> HCLS1/CTTN (phosphorylation)
COL1A1/COL1A2 -> ITGA2/ITGB1
VTN -> ITGAV/ITGB3
VTN --- Heparan sulfate
Heparan sulfate --- ITGA2/ITGB1
SDC1 -> ITGAV/ITGB3
CD44 --- CDC42; IQGAP1
IQGAP1 -> MAPK3/MAPK1
MAPK3/MAPK1 phosphorylates ELK1 and 132530542 [ESR1]
132530542 [ESR1] => CCND1
ELK1 => CCND1
CDC42 -> PAK1
PAK1 --- FLNA; TIAM1
TIAM1 -> RAC1/132514445 [RAC1]
RAC1/132514445 [RAC1] ..> PAK1
the complex of CDC42 + IQGAP1 --- ACTB/ACTG1
FN1 --- Heparan sulfate
FN1 -> ITGAV/ITGB5
Binding domain for HGF in heparin/heparan sulfate --- HGF
HGF -> MET
MET -> GAB1; GRB2
BRAF/RAF1/ARAF -> MAPK3/MAPK1 (phosphorylation, indirect effect)
GAB1 -> PIK3CD group (PIK3CD, PIK3CB, PIK3CA, PIK3R3, PIK3R1, PIK3R2)
PIK3CD group -> AKT3/AKT2/AKT1 (phosphorylation, indirect effect)
CD44 -> TIAM1; ARHGEF1; ARHGEF12
ARHGEF12 -> RHOA
RHOA -> PLCE1
PLCE1 ..> ITPR1/ITPR2/ITPR3
ITPR1/ITPR2/ITPR3 -> CAMK2G group (CAMK2G, CAMK2A, CAMK2D, CAMK2B) (indirect effect)
CAMK2G group phosphorylates FLNA
ARHGEF1 --- RHOA
RHOA --- ROCK1/ROCK2
ROCK1/ROCK2 ..> ANK1/ANK2/ANK3
ROCK1/ROCK2 -> GAB1; SLC9A1; PPP1CC group (PPP1CC, PPP1CA, PPP1CB, PPP1R12A, PPP1R12B, PPP1R12C) (phosphorylation)
ANK1/ANK2/ANK3 --- TIAM1
FN1 -> ITGA5/ITGB1
SDC1 -> WNT1
WNT1 -> FZD2 group (FZD2, FZD3, FZD4, FZD8, FZD5, FZD6, FZD7, FZD1, FZD10, FZD9)
FZD2 group -> CTNNB1 (indirect effect)
EZR -> ACTB/ACTG1
CD44 --- ANK1/ANK2/ANK3
ANK1/ANK2/ANK3 -> ITPR1/ITPR2/ITPR3
CD44 --- NANOG/132528041 [NANOG]; TWIST2/TWIST1
NANOG/132528041 [NANOG] --- the complex of DDX5/132516198 [DDX5] + DROSHA; STAT3
RDX -> ACTB/ACTG1
MSN/132530345 [MSN] -> ACTB/ACTG1
FN1 --- Binding domain for FGF2 in heparin/heparan sulfate
FN1 -> SDC4
Binding domain for FGF2 in heparin/heparan sulfate --- FGF2
FGF2 -> FGFR1
FGFR1 -> FRS2; PLCG1/PLCG2
PLCG1/PLCG2 -> PRKCA/PRKCB/PRKCG (indirect effect)
FRS2 -> the complex of GRB2 + PTPN11/132515353 [PTPN11] (indirect effect)
the complex of GRB2 + PTPN11/132515353 [PTPN11] -> SOS2/SOS1
SOS2/SOS1 -> HRAS group
HRAS group -> MAPK3/MAPK1 (phosphorylation, indirect effect)
ITGA5/ITGB1 -> SRC
SRC -> PTK2
SDC4 -> PRKCA; PXN; PTK2
the complex of EGFR + CAV1/CAV2/CAV3 ..> CD63
Binding domain for FGF2 in heparin/heparan sulfate --- HBEGF
FGFR1 -> MAPK3/MAPK1 (phosphorylation, indirect effect)
HBEGF -> EGFR
EGFR -> MAPK3/MAPK1 (phosphorylation, indirect effect)
GPC1 -> HBEGF; FGF2
DCN --- IGF1; EGFR; the complex of 132519720 [TLR2] + TLR4; ERBB2/ERBB3/ERBB4; MET
DCN -| TGFB1
IGF1 --- IGF1R
IGF1R -> PIK3CD group (phosphorylation)
PIK3CD group -> PDPK1 (indirect effect)
AKT3/AKT2/AKT1 -> MTOR (indirect effect)
MTOR -> RPS6KB1/RPS6KB2 (phosphorylation)
RPS6KB1/RPS6KB2 -> the complex of EIF4B/132513243 [EIF4B] + RPS6
PDPK1 -> RPS6KB1/RPS6KB2 (indirect effect)
EGFR -> CASP3; MAPK3/MAPK1 (indirect effect)
MAPK3/MAPK1 => CDKN1A (indirect effect)
ERBB2/ERBB3/ERBB4 -| CTNNB1; MYC; HIF1A (indirect effect)
MYC => TFAP4
TFAP4 -| CDKN1A
CTNNB1 => VEGFA
HIF1A => VEGFA
the complex of 132519720 [TLR2] + TLR4 => PDCD4; TNF; IL12B (indirect effect)
MET --- CBL
CBL -| MYC; CTNNB1; HIF1A (indirect effect)
CBL => TIMP3; THBS1 (indirect effect)
THBS1 -| MMP2
MMP2 -| VEGFA
VEGFA -| KDR
TIMP3 -| MMP2
Heparan sulfate --- WNT1 group (WNT1, WNT2B, WNT2, WNT4, WNT5A, WNT5B, WNT6, WNT7A, WNT7B, WNT9B, WNT9A, WNT10A, WNT10B, WNT11, WNT16)
WNT1 group -> FZD2 group
GPC3 -> IGF2; WNT1 group
IGF2 -> IGF1R
IGF1R -> MAPK3/MAPK1 (phosphorylation, indirect effect)
SHH/IHH --- Heparan sulfate
SHH/IHH -> GPC3
SHH/IHH -+- PTCH1
PTCH1 --- SMO
LUM -> FASLG
LUM -| MDM2; TGFB2
FASLG -> FAS
TGFB2 -> SMAD2 (phosphorylation, indirect effect)
MDM2 -| TP53
HSPG2 -> ITGA2/ITGB1; VEGFA
HSPG2 ... HSPG2
ITGA2/ITGB1 -> PTPN6; PRKACB/PRKACA
PTPN6 -| KDR (dephosphorylation)
PRKACB/PRKACA -> PTK2 (phosphorylation)
PTK2 -> MAPK13 group (MAPK13, MAPK14, MAPK11, MAPK12)
MAPK13 group -> HSPB2 (phosphorylation)
VEGFA -> KDR
Heparan sulfate --- VEGFA

## Genes
WNT2B (132514517): wingless-type MMTV integration site family, member 2 [K00182]
WNT2 (132524170): wingless-type MMTV integration site family, member 2 [K00182]
WNT4 (132515139): wingless-type MMTV integration site family, member 4 [K00408]
WNT5A (132526911): wingless-type MMTV integration site family, member 5 [K00444]
WNT5B (132528577): wingless-type MMTV integration site family, member 5 [K00444]
WNT6 (132521643): wingless-type MMTV integration site family, member 6 [K00445]
WNT7A (132527820): wingless-type MMTV integration site family, member 7 [K00572]
WNT7B (132529858): wingless-type MMTV integration site family, member 7 [K00572]
PIK3CD (132515254): phosphatidylinositol-4,5-bisphosphate 3-kinase catalytic subunit alpha/beta/delta [K00922; EC 2.7.1.153]
PIK3CB (132520904): phosphatidylinositol-4,5-bisphosphate 3-kinase catalytic subunit alpha/beta/delta [K00922; EC 2.7.1.153]
PIK3CA (132521007): phosphatidylinositol-4,5-bisphosphate 3-kinase catalytic subunit alpha/beta/delta [K00922; EC 2.7.1.153]
WNT9B (132511929): wingless-type MMTV integration site family, member 9 [K01064]
WNT9A (132517378): wingless-type MMTV integration site family, member 9 [K01064]
PLCG1 (132506479): phosphatidylinositol phospholipase C, gamma-1 [K01116; EC 3.1.4.11]
PLAU (132506982): urokinase plasminogen activator [K01348; EC 3.4.21.73]
WNT10A (132521642): wingless-type MMTV integration site family, member 10 [K01357]
WNT10B (132528852): wingless-type MMTV integration site family, member 10 [K01357]
CTSL (132522975): cathepsin L [K01365; EC 3.4.22.15]
132523789: cathepsin L [K01365; EC 3.4.22.15]
WNT11 (132526179): wingless-type MMTV integration site family, member 11 [K01384]
MMP2 (132509485): matrix metalloproteinase-2 (gelatinase A) [K01398; EC 3.4.24.24]
WNT16 (132524610): wingless-type MMTV integration site family, member 16 [K01558]
CTNNB1 (132527114): catenin beta 1 [K02105]
CASP3 (132512779): caspase 3 [K02187; EC 3.4.22.56]
FZD2 (132510996): frizzled 2 [K02235]
FZD3 (132523038): frizzled 3 [K02329]
FZD4 (132526216): frizzled 4 [K02354]
FZD8 (132504229): frizzled 5/8 [K02375]
FZD5 (132521672): frizzled 5/8 [K02375]
FZD6 (132508155): frizzled 6 [K02376]
FZD7 (132522165): frizzled 1/7 [K02432]
FZD1 (132524706): frizzled 1/7 [K02432]
PIK3R3 (132514819): phosphoinositide-3-kinase regulatory subunit alpha/beta/delta [K02649]
PIK3R1 (132516864): phosphoinositide-3-kinase regulatory subunit alpha/beta/delta [K02649]
PIK3R2 (132517475): phosphoinositide-3-kinase regulatory subunit alpha/beta/delta [K02649]
PRKCA (132511773): classical protein kinase C alpha type [K02677; EC 2.7.11.13]
132518481: GTPase HRas [K02833]
HRAS (132525489): GTPase HRas [K02833]
FZD10 (132503936): frizzled 9/10 [K02842]
FZD9 (132506524): frizzled 9/10 [K02842]
RPS6 (132523661): small ribosomal subunit protein eS6 [K02991]
SOS2 (132516433): son of sevenless [K03099]
SOS1 (132531041): son of sevenless [K03099]
TNF (132528203): tumor necrosis factor superfamily, member 2 [K03156]
WNT1 (132529632): wingless-type MMTV integration site family, member 1 [K03209]
132513243: translation initiation factor 4B [K03258]
EIF4B (132529529): translation initiation factor 4B [K03258]
DROSHA (132518830): ribonuclease III [K03685; EC 3.1.26.3]
PLAUR (132509405): plasminogen activator, urokinase receptor [K03985]
PRKACB (132514668): protein kinase A [K04345; EC 2.7.11.11]
PRKACA (132517583): protein kinase A [K04345; EC 2.7.11.11]
EGFR (132524903): epidermal growth factor receptor [K04361; EC 2.7.10.1]
FGFR1 (132512743): fibroblast growth factor receptor 1 [K04362; EC 2.7.10.1]
GRB2 (132511727): growth factor receptor-bound protein 2 [K04364]
BRAF (132524511): B-Raf proto-oncogene serine/threonine-protein kinase [K04365; EC 2.7.11.1]
RAF1 (132526780): RAF proto-oncogene serine/threonine-protein kinase [K04366; EC 2.7.11.1]
MAP2K1 (132522244): mitogen-activated protein kinase kinase 1 [K04368; EC 2.7.12.2]
MAP2K2 (132517752): mitogen-activated protein kinase kinase 2 [K04369; EC 2.7.12.2]
MAPK3 (132504703): mitogen-activated protein kinase 1/3 [K04371; EC 2.7.11.24]
MAPK1 (132532361): mitogen-activated protein kinase 1/3 [K04371; EC 2.7.11.24]
ELK1 (132513714): ETS domain-containing protein Elk-1 [K04375]
MYC (132507886): Myc proto-oncogene protein [K04377]
FASLG (132515835): tumor necrosis factor ligand superfamily member 6 [K04389]
FAS (132507130): tumor necrosis factor receptor superfamily member 6 [K04390]
RAC1 (132504801): Ras-related C3 botulinum toxin substrate 1 [K04392]
132514445: Ras-related C3 botulinum toxin substrate 1 [K04392]
CDC42 (132515140): cell division control protein 42 [K04393]
PAK1 (132526184): p21-activated kinase 1 [K04409; EC 2.7.11.1]
FLNA (132513450): filamin-A [K04437]
MAPK13 (132527277): p38 MAP kinase [K04441; EC 2.7.11.24]
MAPK14 (132527278): p38 MAP kinase [K04441; EC 2.7.11.24]
MAPK11 (132528628): p38 MAP kinase [K04441; EC 2.7.11.24]
MAPK12 (132529799): p38 MAP kinase [K04441; EC 2.7.11.24]
TP53 (132510669): tumor protein p53 [K04451]
AKT3 (132508501): RAC serine/threonine-protein kinase [K04456; EC 2.7.11.1]
AKT2 (132510312): RAC serine/threonine-protein kinase [K04456; EC 2.7.11.1]
AKT1 (132520052): RAC serine/threonine-protein kinase [K04456; EC 2.7.11.1]
SMAD2 (132532102): mothers against decapentaplegic homolog 2 [K04500]
CCND1 (132525539): G1/S-specific cyclin-D1 [K04503]
RHOA (132527016): Ras homolog gene family, member A [K04513]
ROCK1 (132503937): Rho-associated protein kinase 1 [K04514; EC 2.7.11.39]
CAMK2G (132507250): calcium/calmodulin-dependent protein kinase (CaM kinase) II [K04515; EC 2.7.11.17]
CAMK2A (132517212): calcium/calmodulin-dependent protein kinase (CaM kinase) II [K04515; EC 2.7.11.17]
CAMK2D (132519993): calcium/calmodulin-dependent protein kinase (CaM kinase) II [K04515; EC 2.7.11.17]
CAMK2B (132524869): calcium/calmodulin-dependent protein kinase (CaM kinase) II [K04515; EC 2.7.11.17]
DCN (132528856): decorin [K04660]
RPS6KB1 (132511685): ribosomal protein S6 kinase beta [K04688; EC 2.7.11.1]
RPS6KB2 (132525571): ribosomal protein S6 kinase beta [K04688; EC 2.7.11.1]
STAT3 (132511749): signal transducer and activator of transcription 3 [K04692]
CBL (132525422): E3 ubiquitin-protein ligase CBL [K04707; EC 2.3.2.27]
ITPR1 (132526831): (RefSeq) inositol 1,4,5-trisphosphate receptor type 1 [K04958]
ITPR2 (132529762): inositol 1,4,5-triphosphate receptor type 2 [K04959]
ITPR3 (132527248): (RefSeq) inositol 1,4,5-trisphosphate receptor type 3 isoform X1 [K04960]
ERBB2 (132511791): receptor tyrosine-protein kinase erbB-2 [K05083; EC 2.7.10.1]
ERBB3 (132529433): receptor tyrosine-protein kinase erbB-3 [K05084; EC 2.7.10.1]
ERBB4 (132522123): receptor tyrosine-protein kinase erbB-4 [K05085; EC 2.7.10.1]
IGF1R (132523918): insulin-like growth factor 1 receptor [K05087; EC 2.7.10.1]
KDR (132519835): kinase insert domain protein receptor [K05098; EC 2.7.10.1]
MET (132524620): proto-oncogene tyrosine-protein kinase Met [K05099; EC 2.7.10.1]
IL12B (132518551): interleukin 12B [K05425]
VEGFA (132527905): vascular endothelial growth factor A [K05448]
IGF1 (132528728): insulin-like growth factor 1 [K05459]
HGF (132524306): hepatocyte growth factor [K05460]
ACTB (132505602): actin beta/gamma 1 [K05692]
ACTG1 (132511548): actin beta/gamma 1 [K05692]
PTPN6 (132529179): (RefSeq) tyrosine-protein phosphatase non-receptor type 6 [K05697; EC 3.1.3.48]
SRC (132504717): tyrosine-protein kinase Src [K05704; EC 2.7.10.2]
FN1 (132522118): fibronectin 1 [K05717]
ITGB1 (132526779): integrin beta 1 [K05719]
PTK2 (132508007): (RefSeq) focal adhesion kinase 1 isoform X1 [K05725; EC 2.7.10.2]
VAV3 (132514573): guanine nucleotide exchange factor VAV [K05730]
VAV1 (132518712): guanine nucleotide exchange factor VAV [K05730]
VAV2 (132523240): guanine nucleotide exchange factor VAV [K05730]
TIAM1 (132521296): T-lymphoma invasion and metastasis-inducing protein 1 [K05731]
SLC9A1 (132515060): (RefSeq) sodium/hydrogen exchanger 1 [K05742]
PXN (132504483): paxillin [K05760]
RDX (132526289): radixin [K05762]
MSN (132512858): moesin [K05763]
132530345: moesin [K05763]
PLCG2 (132509732): phosphatidylinositol phospholipase C, gamma-2 [K05859; EC 3.1.4.11]
PLCE1 (132507435): phosphatidylinositol phospholipase C, epsilon [K05860; EC 3.1.4.11]
HCLS1 (132521169): cortactin [K06106]
CTTN (132525531): cortactin [K06106]
PTCH1 (132523775): patched 1 [K06225]
SMO (132524575): smoothened [K06226]
COL1A1 (132511880): collagen type I alpha [K06236]
COL1A2 (132524724): collagen type I alpha [K06236]
VTN (132511140): vitronectin [K06251]
HSPG2 (132515141): basement membrane-specific heparan sulfate proteoglycan core protein [K06255]
CD44 (132525859): CD44 antigen [K06256]
SDC1 (132531147): syndecan 1 [K06257]
PPP1CC (132504045): (RefSeq) serine/threonine-protein phosphatase PP1-gamma catalytic subunit isoform X1 [K06269; EC 3.1.3.16]
PPP1CA (132525575): (RefSeq) serine/threonine-protein phosphatase PP1-alpha catalytic subunit [K06269; EC 3.1.3.16]
PPP1CB (132531345): (RefSeq) serine/threonine-protein phosphatase PP1-beta catalytic subunit [K06269; EC 3.1.3.16]
PPP1R12A (132528959): (RefSeq) protein phosphatase 1 regulatory subunit 12A isoform X1 [K06270]
PDPK1 (132504990): 3-phosphoinositide dependent protein kinase-1 [K06276; EC 2.7.11.1]
CAV1 (132524617): caveolin 1 [K06278]
ITGA2 (132516809): integrin alpha 2 [K06481]
ITGA5 (132529468): integrin alpha 5 [K06484]
ITGAV (132522241): integrin alpha V [K06487]
ITGB3 (132511544): integrin beta 3 [K06493]
CD63 (132528756): CD63 antigen [K06497]
ITGB5 (132521138): integrin beta 5 [K06588]
CDKN1A (132527291): cyclin-dependent kinase inhibitor 1A [K06625]
MDM2 (132529133): E3 ubiquitin-protein ligase Mdm2 [K06643; EC 2.3.2.27]
MTOR (132515236): serine/threonine-protein kinase mTOR [K07203; EC 2.7.11.1]
132515353: tyrosine-protein phosphatase non-receptor type 11-like [K07293; EC 3.1.3.48]
PTPN11 (132532172): (RefSeq) tyrosine-protein phosphatase non-receptor type 11 isoform X1 [K07293; EC 3.1.3.48]
ARHGEF12 (132526386): Rho guanine nucleotide exchange factor 12 [K07532]
KRAS (132529771): GTPase KRas [K07827]
NRAS (132514489): GTPase NRas [K07828]
RRAS (132510244): Ras-related protein R-Ras [K07829]
RRAS2 (132525987): Ras-related protein R-Ras2 [K07830]
MRAS (132520914): Ras-related protein M-Ras [K07831]
HPSE (132519254): heparanase [K07964; EC 3.2.1.166]
HPSE2 (132507309): heparanase 2 [K07965; EC 3.2.1.-]
EZR (132530825): ezrin [K08007]
GPC1 (132521963): glypican 1 [K08107]
GPC3 (132512999): glypican 3 [K08109]
LUM (132528686): lumican [K08122]
HIF1A (132515343): hypoxia-inducible factor 1 alpha [K08268]
HBEGF (132517123): heparin-binding EGF-like growth factor [K08523]
132530542: estrogen receptor alpha [K08550]
ARAF (132514107): A-Raf proto-oncogene serine/threonine-protein kinase [K08845; EC 2.7.11.1]
TWIST2 (132521578): twist [K09069]
TWIST1 (132524285): twist [K09069]
TFAP4 (132504961): transcription factor AP-4 [K09108]
ANK2 (132519992): ankyrin-2 [K09255]
ANK3 (132507507): ankyrin-3 [K09259]
HOXD10 (132521758): homrobox protein Hox-D10 [K09295]
HSPB2 (132526299): heat shock protein beta-2 [K09543]
GAB1 (132519687): GRB2-associated-binding protein 1 [K09593]
132519720: toll-like receptor 2 [K10159]
TLR4 (132523403): toll-like receptor 4 [K10160]
132528041: homeobox protein Nanog [K10164]
NANOG (132529169): homeobox protein Nanog [K10164]
ANK1 (132512694): ankyrin-1 [K10380]
SHH (132524048): sonic hedgehog [K11988]
IHH (132521638): indian hedgehog [K11989]
PPP1R12B (132507003): (RefSeq) protein phosphatase 1 regulatory subunit 12B isoform X1 [K12329]
ARHGEF1 (132510316): Rho guanine nucleotide exchange factor 1 [K12330]
FRS2 (132529117): fibroblast growth factor receptor substrate 2 [K12461]
DDX5 (132511646): ATP-dependent RNA helicase DDX5/DBP2 [K12823; EC 5.6.2.7]
132516198: ATP-dependent RNA helicase DDX5/DBP2 [K12823; EC 5.6.2.7]
CAV2 (132524619): caveolin 2 [K12958]
CAV3 (132527834): caveolin 3 [K12959]
TGFB1 (132510414): transforming growth factor beta-1 [K13375]
TGFB2 (132507605): transforming growth factor beta-2 [K13376]
IGF2 (132525521): insulin-like growth factor 2 [K13769]
SDC4 (132505336): syndecan 4 [K16338]
IQGAP1 (132525485): Ras GTPase-activating-like protein IQGAP1 [K16848]
THBS1 (132519056): thrombospondin 1 [K16857]
PDCD4 (132507439): programmed cell death protein 4 [K16865]
TIMP3 (132529034): metalloproteinase inhibitor 3 [K16866]
ROCK2 (132531154): Rho-associated protein kinase 2 [K17388; EC 2.7.11.39]
PPP1R12C (132509748): (RefSeq) protein phosphatase 1 regulatory subunit 12C isoform X1 [K17457]
FGF2 (132520018): fibroblast growth factor 2 [K18497]
PRKCB (132504690): classical protein kinase C beta type [K19662; EC 2.7.11.13]
PRKCG (132509757): classical protein kinase C gamma type [K19663; EC 2.7.11.13]

Name of this pathway: Proteoglycans in cancer - Lagenorhynchus albirostris (white-beaked dolphin)
KEGG pathway lalb05205
Class: Human Diseases > Cancer: overview
